# Krtap11-1
Organism: Mus musculus (translated from human by orthology)
Identifier: E9Q2E9

Regulation collected from pathway and interaction resources:
- Binding partners, no direction known: Krtap5-20 [HuRI, IntAct; PMID 32296183]; Krtap5-21 [HuRI, IntAct; PMID 32296183]; Krtap5-24 [HuRI, IntAct; PMID 32296183]; Krtap5-25 [HuRI, IntAct; PMID 32296183]; Krtap5-4 [HuRI, IntAct; PMID 32296183]; Krtap5-5 [HuRI, IntAct; PMID 32296183]